UTP11: predicted functional interactions
Reactome functional interaction network. Organism: Homo sapiens.

UTP11 has a predicted functional interaction (classifier score) with AATF (0.95), BYSL (0.92), DIMT1 (0.92), DNTTIP2 (0.93), MRPS12 (0.89), NAT10 (0.89), NGDN (0.89), NOL7 (0.91), PNO1 (0.95), RPS19 (0.89), RPS4X (0.89), RRP15 (0.89).